Organism: Allocatelliglobosispora scoriae. Proteins placed by automatic annotation (unreviewed entries).

Sub-pathway: CDP-diacylglycerol from sn-glycerol 3-phosphate
Step 3 of 3: phosphatidate cytidylyltransferase (EC 2.7.7.41). Genes: F4553_005675 (A0A841C012)
  a 1,2-diacyl-sn-glycero-3-phosphate + CTP + H(+) = a CDP-1,2-diacyl-sn-glycerol + diphosphate [RHEA:16229]

Pathway: CDP-diacylglycerol biosynthesis (phospholipid metabolism) in Allocatelliglobosispora scoriae.
